# Carbon fixation pathways in prokaryotes - Petrocella atlantisensis
KEGG pathway cbar00720
Organism: Petrocella atlantisensis (Prokaryotes > Bacteria > Clostridia > Petrocella)
Genes are placed on KEGG's reference pathway by orthology. The organism may not use every step.
Class: Metabolism > Energy metabolism

[Phosphate acetyltransferase-acetate kinase pathway, acetyl-CoA => acetate (module M00579, complete in this genome)]
1) Acetyl-CoA <=> Acetyl phosphate. Acetyl-CoA + Orthophosphate <=> CoA + Acetyl phosphate (R00230, EC 2.3.1.8). Catalysed by phosphate acetyltransferase: pta (PATL70BA_0045); putative phosphotransacetylase: pduL (PATL70BA_2497).
2) Acetyl phosphate <=> Acetate. ATP + Acetate <=> ADP + Acetyl phosphate (R00315, EC 2.7.2.1). Catalysed by acetate kinase: ackA (PATL70BA_0046), ackA (PATL70BA_2057).

[Further reactions]
* Acetyl-CoA => Malonyl-CoA. ATP + Acetyl-CoA + HCO3- <=> ADP + Orthophosphate + Malonyl-CoA (R00742, EC 6.4.1.2). Catalysed by acetyl-CoA carboxylase, biotin carboxylase subunit: accC (PATL70BA_1892); acetyl-CoA carboxylase carboxyl transferase subunit alpha: accA (PATL70BA_1894); acetyl-CoA carboxylase carboxyl transferase subunit beta: accD (PATL70BA_1893); acetyl-CoA carboxylase biotin carboxyl carrier protein: accB (PATL70BA_1890).
* Fumarate <=> (S)-Malate. (S)-Malate <=> Fumarate + H2O (R01082, EC 4.2.1.2). Catalysed by fumarate hydratase subunit alpha: PATL70BA_1855; fumarate hydratase subunit beta: PATL70BA_1854.
* Acetyl-CoA => Pyruvate. 2 Reduced ferredoxin + Acetyl-CoA + CO2 + 2 H+ <=> 2 Oxidized ferredoxin + Pyruvate + CoA (R01196, EC 1.2.7.1, 1.2.7.11). Catalysed by 2-oxoglutarate/2-oxoacid ferredoxin oxidoreductase subunit alpha: PATL70BA_2274; 2-oxoglutarate/2-oxoacid ferredoxin oxidoreductase subunit beta: PATL70BA_2273; pyruvate-ferredoxin/flavodoxin oxidoreductase: nifJ (PATL70BA_0423).
* Acetyl-CoA => Pyruvate. Pyruvate + CoA + Oxidized flavodoxin <=> Acetyl-CoA + CO2 + Reduced flavodoxin (R10866, EC 1.2.8.1). Catalysed by pyruvate-ferredoxin/flavodoxin oxidoreductase: nifJ.
* Pyruvate => Phosphoenolpyruvate. ATP + Pyruvate + Orthophosphate <=> AMP + Phosphoenolpyruvate + Diphosphate (R00206, EC 2.7.9.1). Catalysed by pyruvate, orthophosphate dikinase: ppdK (PATL70BA_0626).
* Succinyl-CoA => 2-Oxoglutarate. 2 Reduced ferredoxin + Succinyl-CoA + CO2 + 2 H+ <=> 2 Oxidized ferredoxin + 2-Oxoglutarate + CoA (R01197, EC 1.2.7.11, 1.2.7.3). Catalysed by 2-oxoglutarate/2-oxoacid ferredoxin oxidoreductase subunit alpha: PATL70BA_2274; 2-oxoglutarate/2-oxoacid ferredoxin oxidoreductase subunit beta: PATL70BA_2273.
* Isocitrate => cis-Aconitate. Isocitrate <=> cis-Aconitate + H2O (R01900, EC 4.2.1.3). Catalysed by aconitate hydratase: citB (PATL70BA_2714).
* cis-Aconitate => Citrate. Citrate <=> cis-Aconitate + H2O (R01325, EC 4.2.1.3). Catalysed by aconitate hydratase: citB.
* Formate + Tetrahydrofolate => 10-Formyltetrahydrofolate. Tetrahydrofolate + Formate + ATP <=> ADP + Orthophosphate + 10-Formyltetrahydrofolate (R00943, EC 6.3.4.3). Catalysed by formate--tetrahydrofolate ligase: fhs (PATL70BA_0411).
* 10-Formyltetrahydrofolate => 5,10-Methenyltetrahydrofolate. 5,10-Methenyltetrahydrofolate + H2O <=> 10-Formyltetrahydrofolate + H+ (R01655, EC 3.5.4.9). Catalysed by methylenetetrahydrofolate dehydrogenase (NADP+) / methenyltetrahydrofolate cyclohydrolase: folD (PATL70BA_0410).
* 5,10-Methenyltetrahydrofolate => 5,10-Methylenetetrahydrofolate. 5,10-Methylenetetrahydrofolate + NADP+ <=> 5,10-Methenyltetrahydrofolate + NADPH (R01220, EC 1.5.1.5). Catalysed by methylenetetrahydrofolate dehydrogenase (NADP+) / methenyltetrahydrofolate cyclohydrolase: folD.

[Modules complete in this genome]
* Phosphate acetyltransferase-acetate kinase pathway, acetyl-CoA => acetate (M00579)
